A KEGG organism pathway
Organism: Jeotgalibaca porci (Prokaryotes > Bacteria > Bacilli > Jeotgalibaca)
Projected from a reference pathway through KEGG orthologs, so not all of it need apply to this organism.

Reaction sequence 1 (genes listed for only part of it)
Step 1: IMP => Xanthosine 5'-phosphate. IMP + NAD+ + H2O <=> Xanthosine 5'-phosphate + NADH + H+ (R01130, EC 1.1.1.205). Catalysed by IMP dehydrogenase: guaB (G7058_05595).
Step 2: Xanthosine 5'-phosphate => GMP. ATP + Xanthosine 5'-phosphate + Ammonia <=> AMP + Diphosphate + GMP (R01230, EC 6.3.5.2). Catalysed by GMP synthase (glutamine-hydrolysing): guaA (G7058_10045). Alternatively: ATP + Xanthosine 5'-phosphate + L-Glutamine + H2O <=> AMP + Diphosphate + GMP + L-Glutamate (R01231, EC 6.3.5.2). Catalysed by GMP synthase (glutamine-hydrolysing): guaA.
Step 3: GMP <=> GDP. ATP + GMP <=> ADP + GDP (R00332, EC 2.7.4.8). Catalysed by guanylate kinase: gmk (G7058_02165).
Step 4: GDP <=> GTP. Reaction R00330. No gene is listed for this step.

Further reactions
- Aminoimidazole ribotide => 5-Carboxyamino-1-(5-phospho-D-ribosyl)imidazole. ATP + Aminoimidazole ribotide + HCO3- <=> ADP + Orthophosphate + 5-Carboxyamino-1-(5-phospho-D-ribosyl)imidazole (R07404, EC 6.3.4.18). Catalysed by 5-(carboxyamino)imidazole ribonucleotide synthase: G7058_04665.
- Adenosine => Inosine. Adenosine + H2O <=> Inosine + Ammonia (R01560, EC 3.5.4.4). Catalysed by adenosine deaminase: add (G7058_03935); purine-nucleoside/S-methyl-5'-thioadenosine phosphorylase / adenosine deaminase: pgeF (G7058_01380).
- Inosine <=> Hypoxanthine. Inosine + Orthophosphate <=> Hypoxanthine + alpha-D-Ribose 1-phosphate (R01863, EC 2.4.2.1). Catalysed by purine-nucleoside phosphorylase: G7058_11035; purine-nucleoside phosphorylase: deoD (G7058_01090); purine-nucleoside/S-methyl-5'-thioadenosine phosphorylase / adenosine deaminase: pgeF.
- AMP <=> ADP. ATP + AMP <=> 2 ADP (R00127, EC 2.7.4.3). Catalysed by adenylate kinase: G7058_08580.
- Guanosine <=> Guanine. Guanosine + Orthophosphate <=> Guanine + alpha-D-Ribose 1-phosphate (R02147, EC 2.4.2.1). Catalysed by purine-nucleoside phosphorylase: G7058_11035; purine-nucleoside phosphorylase: deoD; purine-nucleoside/S-methyl-5'-thioadenosine phosphorylase / adenosine deaminase: pgeF.
- D-Ribose 5-phosphate => 5-Phospho-alpha-D-ribose 1-diphosphate. ATP + D-Ribose 5-phosphate <=> AMP + 5-Phospho-alpha-D-ribose 1-diphosphate (R01049, EC 2.7.6.1). Catalysed by ribose-phosphate pyrophosphokinase: G7058_08360, G7058_08920.
- 1-(5'-Phosphoribosyl)-5-amino-4-imidazolecarboxamide <=> 5-Amino-4-imidazolecarboxyamide. 1-(5'-Phosphoribosyl)-5-amino-4-imidazolecarboxamide + Diphosphate <=> 5-Amino-4-imidazolecarboxyamide + 5-Phospho-alpha-D-ribose 1-diphosphate (R04378, EC 2.4.2.7). Catalysed by adenine phosphoribosyltransferase: G7058_00515.
- Adenine => Hypoxanthine. Adenine + H2O <=> Hypoxanthine + Ammonia (R01244, EC 3.5.4.2). Catalysed by adenine deaminase: G7058_05660.
- Hypoxanthine => IMP. IMP + Diphosphate <=> Hypoxanthine + 5-Phospho-alpha-D-ribose 1-diphosphate (R01132, EC 2.4.2.8). Catalysed by hypoxanthine phosphoribosyltransferase: hpt (G7058_08410).
- Adenine <=> Deoxyadenosine. Deoxyadenosine + Orthophosphate <=> Adenine + 2-Deoxy-D-ribose 1-phosphate (R02557, EC 2.4.2.1). Catalysed by purine-nucleoside phosphorylase: G7058_11035; purine-nucleoside phosphorylase: deoD.
- dAMP <=> dADP. ATP + dAMP <=> ADP + dADP (R01547, EC 2.7.4.3). Catalysed by adenylate kinase: G7058_08580.
- Deoxyadenosine => Deoxyinosine. Deoxyadenosine + H2O <=> Deoxyinosine + Ammonia (R02556, EC 3.5.4.4). Catalysed by adenosine deaminase: add.
- Deoxyinosine <=> Hypoxanthine. Deoxyinosine + Orthophosphate <=> Hypoxanthine + 2-Deoxy-D-ribose 1-phosphate (R02748, EC 2.4.2.1). Catalysed by purine-nucleoside phosphorylase: G7058_11035; purine-nucleoside phosphorylase: deoD.
- AMP <=> Adenine. AMP + Diphosphate <=> Adenine + 5-Phospho-alpha-D-ribose 1-diphosphate (R00190, EC 2.4.2.7). Catalysed by adenine phosphoribosyltransferase: G7058_00515.
- Adenosine <=> Adenine. Adenosine + Orthophosphate <=> Adenine + alpha-D-Ribose 1-phosphate (R01561, EC 2.4.2.1). Catalysed by purine-nucleoside phosphorylase: G7058_11035; purine-nucleoside phosphorylase: deoD; purine-nucleoside/S-methyl-5'-thioadenosine phosphorylase / adenosine deaminase: pgeF.
- Xanthine => Xanthosine 5'-phosphate. Xanthosine 5'-phosphate + Diphosphate <=> Xanthine + 5-Phospho-alpha-D-ribose 1-diphosphate (R02142, EC 2.4.2.22, 2.4.2.8). Catalysed by hypoxanthine phosphoribosyltransferase: hpt; xanthine phosphoribosyltransferase: G7058_00870.
- Xanthosine <=> Xanthine. Xanthosine + Orthophosphate <=> Xanthine + alpha-D-Ribose 1-phosphate (R02297, EC 2.4.2.1). Catalysed by purine-nucleoside phosphorylase: G7058_11035; purine-nucleoside phosphorylase: deoD.
- Carbamoyl phosphate => HCO3- + Ammonia. ATP + Ammonia + HCO3- <=> ADP + Carbamoyl phosphate + H2O (R00150, EC 2.7.2.2). Catalysed by carbamate kinase: arcC (G7058_08825).
- ADP => dADP. dADP + Thioredoxin disulfide + H2O <=> Thioredoxin + ADP (R02017, EC 1.17.4.1). Catalysed by ribonucleoside-diphosphate reductase alpha chain: G7058_04500, nrdE (G7058_09485); ribonucleoside-diphosphate reductase beta chain: nrdF (G7058_09490).
- ATP => dATP. ATP + Formate <=> dATP + CO2 + H2O (R11634, EC 1.1.98.6). Catalysed by ribonucleoside-triphosphate reductase (formate): nrdD (G7058_06830).
- GMP => IMP. IMP + Ammonia + NADP+ <=> GMP + NADPH + H+ (R01134, EC 1.7.1.7). Catalysed by GMP reductase: guaC (G7058_09030).
- Guanine => GMP. GMP + Diphosphate <=> Guanine + 5-Phospho-alpha-D-ribose 1-diphosphate (R01229, EC 2.4.2.22, 2.4.2.8). Catalysed by hypoxanthine phosphoribosyltransferase: hpt; xanthine phosphoribosyltransferase: G7058_00870.
- GDP => dGDP. dGDP + Thioredoxin disulfide + H2O <=> GDP + Thioredoxin (R02019, EC 1.17.4.1). Catalysed by ribonucleoside-diphosphate reductase alpha chain: G7058_04500, nrdE; ribonucleoside-diphosphate reductase beta chain: nrdF.
- dGTP => dGMP. dGTP + H2O <=> dGMP + Diphosphate (R01855, EC 3.6.1.-). Catalysed by XTP/dITP diphosphohydrolase: G7058_11345.
- dGMP <=> dGDP. ATP + dGMP <=> ADP + dGDP (R02090, EC 2.7.4.8). Catalysed by guanylate kinase: gmk.
- dZMP => dZDP. dZMP + ATP <=> dZDP + ADP (R12852, EC 2.7.4.8). Catalysed by guanylate kinase: gmk.
- Deoxyguanosine <=> Guanine. Deoxyguanosine + Orthophosphate <=> Guanine + 2-Deoxy-D-ribose 1-phosphate (R01969, EC 2.4.2.1). Catalysed by purine-nucleoside phosphorylase: G7058_11035; purine-nucleoside phosphorylase: deoD.
- GTP => Guanosine 3'-diphosphate 5'-triphosphate. ATP + GTP <=> AMP + Guanosine 3'-diphosphate 5'-triphosphate (R00429, EC 2.7.6.5). Catalysed by GTP diphosphokinase / guanosine-3',5'-bis(diphosphate) 3'-diphosphatase: G7058_00415; GTP pyrophosphokinase: G7058_02940.
- Guanosine 3'-diphosphate 5'-triphosphate <=> Guanosine 3',5'-bis(diphosphate). Guanosine 3'-diphosphate 5'-triphosphate + H2O <=> Guanosine 3',5'-bis(diphosphate) + Orthophosphate (R03409, EC 3.6.1.11, 3.6.1.40). Catalysed by exopolyphosphatase / guanosine-5'-triphosphate,3'-diphosphate pyrophosphatase: G7058_09850.
- Guanosine 3',5'-bis(diphosphate) <=> GDP. Guanosine 3',5'-bis(diphosphate) + H2O <=> GDP + Diphosphate (R00336, EC 3.1.7.2). Catalysed by GTP diphosphokinase / guanosine-3',5'-bis(diphosphate) 3'-diphosphatase: G7058_00415.
- GTP => dGTP. GTP + Formate <=> dGTP + CO2 + H2O (R11633, EC 1.1.98.6). Catalysed by ribonucleoside-triphosphate reductase (formate): nrdD.
- ITP => IMP. ITP + H2O <=> IMP + Diphosphate (R00720, EC 3.6.1.66). Catalysed by XTP/dITP diphosphohydrolase: G7058_11345.
- ADP-ribose => D-Ribose 5-phosphate. ADP-ribose + H2O <=> AMP + D-Ribose 5-phosphate (R01054, EC 3.6.1.13, 3.6.1.-). Catalysed by ADP-ribose diphosphatase: G7058_02670.
- alpha-D-Ribose 1-phosphate <=> D-Ribose 5-phosphate (R01057, EC 5.4.2.2, 5.4.2.7). Catalysed by phosphoglucomutase: G7058_04790; phosphopentomutase: deoB (G7058_11030).
- XTP => Xanthosine 5'-phosphate. XTP + H2O <=> Xanthosine 5'-phosphate + Diphosphate (R02720, EC 3.6.1.66). Catalysed by XTP/dITP diphosphohydrolase: G7058_11345.
- dITP => 2'-Deoxyinosine 5'-phosphate. dITP + H2O <=> 2'-Deoxyinosine 5'-phosphate + Diphosphate (R03531, EC 3.6.1.66). Catalysed by XTP/dITP diphosphohydrolase: G7058_11345.
- 2',3'-Cyclic AMP => 3'-AMP. 2',3'-Cyclic AMP + H2O <=> 3'-AMP (R03537, EC 3.1.4.16). Catalysed by 2',3'-cyclic-nucleotide 2'-phosphodiesterase: G7058_10955.
- 2',3'-Cyclic GMP => Guanosine 3'-phosphate. 2',3'-Cyclic GMP + H2O <=> Guanosine 3'-phosphate (R05135, EC 3.1.4.16). Catalysed by 2',3'-cyclic-nucleotide 2'-phosphodiesterase: G7058_10955.

Compounds on the reference map, across all species
ATP; ADP; CO2; Ammonia; AMP; GDP; Glycine; DNA; GTP; RNA; Glyoxylate; 3'-Phosphoadenylyl sulfate; Adenosine 3',5'-bisphosphate; Sulfate; L-Glutamine; ITP; Urea; IDP; D-Ribose 5-phosphate; 5-Phospho-alpha-D-ribose 1-diphosphate; IMP; dATP; GMP; Adenine; Carbamoyl phosphate; dADP; Oxalate; Adenosine; Adenylyl sulfate; Guanine; Hypoxanthine; dGTP; HCO3-; Inosine; ADP-ribose; Deoxyguanosine; dAMP; dGDP; dGMP; Urate; Xanthine; Guanosine; Allantoate; Deoxyadenosine; 3',5'-Cyclic AMP; (S)-Ureidoglycolate; alpha-D-Ribose 1-phosphate; Xanthosine 5'-phosphate; XTP; Oxalureate; 3',5'-Cyclic GMP; Guanosine 3',5'-bis(diphosphate); P1,P4-Bis(5'-adenosyl)tetraphosphate; P1,P4-Bis(5'-guanosyl) tetraphosphate; dIDP; dITP; 3'-AMP; Oxamate; Xanthosine; (S)-Ureidoglycine; (R)(-)-Allantoin; (S)-Allantoin; 2',3'-Cyclic AMP; N-Formiminoglycine; 5-Phosphoribosylamine; Aminoimidazole ribotide; Adenosine tetraphosphate; Inosine 5'-tetraphosphate; N6-(1,2-Dicarboxyethyl)-AMP; 5'-Phosphoribosylglycinamide; 5-Amino-4-imidazolecarboxyamide; 5'-Phosphoribosyl-N-formylglycinamide; P1,P4-Bis(5'-xanthosyl) tetraphosphate; Guanosine 3'-diphosphate 5'-triphosphate; 2-(Formamido)-N1-(5'-phosphoribosyl)acetamidine; 1-(5'-Phosphoribosyl)-5-amino-4-imidazolecarboxamide; 1-(5'-Phosphoribosyl)-5-formamido-4-imidazolecarboxamide; 1-(5-Phospho-D-ribosyl)-5-amino-4-imidazolecarboxylate; 1-(5'-Phosphoribosyl)-5-amino-4-(N-succinocarboxamide)-imidazole; 5-Aminoimidazole; Deoxyinosine; Urate-3-ribonucleoside; 5-Ureido-4-imidazole carboxylate; 5-Amino-4-imidazole carboxylate; Acetyl adenylate; Guanosine 3'-phosphate; 2',3'-Cyclic GMP; Imidazolone; 2'-Deoxyinosine 5'-phosphate; P1,P3-Bis(5'-adenosyl) triphosphate; 5'-Benzoylphosphoadenosine; 5'-Butyrylphosphoinosine; 5-Hydroxyisourate; 5-Hydroxy-2-oxo-4-ureido-2,5-dihydro-1H-imidazole-5-carboxylate; 5-Carboxyamino-1-(5-phospho-D-ribosyl)imidazole; N6-Succino-2-amino-2'-deoxyadenylate; dZMP; dZDP; dZTP; 8-Hydroxyadenine; 2,8-Dihydroxyadenine

The pathway described above: Purine metabolism - Jeotgalibaca porci
KEGG pathway jpo00230
Class: Metabolism > Nucleotide metabolism

Modules complete in this genome
- PRPP biosynthesis, ribose-5P => PRPP (M00005)

Related pathways
- Pentose phosphate pathway; Arginine biosynthesis; Alanine, aspartate and glutamate metabolism; Glycine, serine and threonine metabolism; Glyoxylate and dicarboxylate metabolism; Thiamine metabolism; Riboflavin metabolism; Folate biosynthesis
